Minicystis-rosea (paromita98/RECONSTRUCTION-OF-GENOME-SCALE-METABOLIC-MODEL): L-leucine degradation V (oxidative Stickland reaction)
Organism: Minicystis rosea
4 reactions.

reaction | equation | compartment | EC | gene rule | PMID
rxn00806_c0: L-Leucine:2-oxoglutarate aminotransferase | 2-Oxoglutarate + L-Leucine <=> L-Glutamate + 4MOP | cytosol | 2.6.1.42 | - | -
rxn00903_c0: L-Valine:2-oxoglutarate aminotransferase | 2-Oxoglutarate + L-Valine <=> L-Glutamate + 3-Methyl-2-oxobutanoate | cytosol | 2.6.1.42 | - | -
rxn01575_c0: L-Isoleucine:2-oxoglutarate aminotransferase | 2-Oxoglutarate + L-Isoleucine <=> L-Glutamate + 3MOP | cytosol | 2.6.1.42 | - | -
rxn05940_c0: 2-oxobutanoate:ferredoxin 2-oxidoreductase (CoA-propionylating) | CoA + 2-Oxobutyrate + 2 Oxidizedferredoxin => CO2 + H+ + Propionyl-CoA + 2 Reducedferredoxin | cytosol | 1.2.7.1, 1.2.7.2 | - | -